# Homologous recombination - Duncaniella sp. B8
KEGG pathway dun03440
Organism: Duncaniella sp. B8 (Prokaryotes > Bacteria > Bacteroidota > Duncaniella)
The steps and any description are KEGG's general ones. This genome's genes are matched to them by orthology.
Class: Genetic Information Processing > Replication and repair

Homologous recombination (HR) is essential for the accurate repair of DNA double-strand breaks (DSBs), potentially lethal lesions. HR takes place in the late S-G2 phase of the cell cycle and involves the generation of a single-stranded region of DNA, followed by strand invasion, formation of a Holliday junction, DNA synthesis using the intact strand as a template, branch migration and resolution. It is investigated that RecA/Rad51 family proteins play a central role. The breast cancer susceptibility protein Brca2 and the RecQ helicase BLM (Bloom syndrome mutated) are tumor suppressors that maintain genome integrity, at least in part, through HR.

## Genes
  recJ (FDZ78_07615): single-stranded-DNA-specific exonuclease RecJ [K07462; EC 3.1.-.-]
  FDZ78_12800: DUF3127 domain-containing protein [K03111]
  FDZ78_13790: single-stranded DNA-binding protein [K03111]
  recF (FDZ78_06935): DNA replication and repair protein RecF [K03629]
  FDZ78_09505: hypothetical protein [K03584]
  recR (FDZ78_01370): recombination protein RecR [K06187]
  recA (FDZ78_06765): recombinase RecA [K03553]
  polA (FDZ78_07460): DNA polymerase I [K02335; EC 2.7.7.7]
  ruvA (FDZ78_13505): Holliday junction branch migration protein RuvA [K03550]
  ruvB (FDZ78_08335): Holliday junction branch migration DNA helicase RuvB [K03551; EC 5.6.2.4]
  ruvC (FDZ78_13960): crossover junction endodeoxyribonuclease RuvC [K01159; EC 3.1.21.10]
  recG (FDZ78_09805): ATP-dependent DNA helicase RecG [K03655; EC 5.6.2.4]
  FDZ78_00340: AAA family ATPase [K03655; EC 5.6.2.4]
  dnaE (FDZ78_07840): DNA polymerase III subunit alpha [K02337; EC 2.7.7.7]
  dnaN (FDZ78_11215): DNA polymerase III subunit beta [K02338; EC 2.7.7.7]
  FDZ78_06990: DNA polymerase III subunit gamma/tau [K02343; EC 2.7.7.7]
  holA (FDZ78_12690): DNA polymerase III subunit delta [K02340; EC 2.7.7.7]
  FDZ78_02615: DNA polymerase III subunit delta [K02341; EC 2.7.7.7]
  FDZ78_11220: 3'-5' exonuclease [K02342; EC 2.7.7.7]
  FDZ78_12645: hypothetical protein [K02342; EC 2.7.7.7]
  priA (FDZ78_13650): primosomal protein N' [K04066; EC 5.6.2.4]
